Ubiquinone and other terpenoid-quinone biosynthesis - Bacillus toyonensis
KEGG pathway bty00130
Organism: Bacillus toyonensis (Prokaryotes > Bacteria > Bacilli > Bacillus)
Genes are placed on KEGG's reference pathway by orthology. The organism may not use every step.
Class: Metabolism > Metabolism of cofactors and vitamins

Ubiquinone (UQ), also called coenzyme Q, and plastoquinone (PQ) are electron carriers in oxidative phosphorylation and photosynthesis, respectively. The quinoid nucleus of ubiquinone is derived from the shikimate pathway; 4-hydroxybenzoate is directly formed from chorismate in bacteria, while it can be formed from either chorismate or tyrosine in yeast. The following biosynthesis of terpenoid moiety involves reactions of prenylation, decarboxylation, and three hydroxylations alternating with three methylations. The order of these reactions are somewhat different between bacteria and yeast. Phylloquinone (vitamin K1), menaquinone (vitamin K2), and tocopherol (vitamin E) are fat-soluble vitamins. Phylloquinone is a compound present in all photosynthetic plants serving as a cofactor for photosystem I-mediated electron transport. Menaquinone is an obligatory component of the electron-transfer pathway in bacteria.

Menaquinone biosynthesis, chorismate (+ polyprenyl-PP) => menaquinol (module M00116, complete in this genome):
1) Chorismate <=> Isochorismate (R01717, EC 5.4.4.2). Catalysed by isochorismate synthase: Btoyo_4931; menaquinone-specific isochorismate synthase: Btoyo_2099.
2) Isochorismate => 2-Succinyl-5-enolpyruvyl-6-hydroxy-3-cyclohexene-1-carboxylate. Isochorismate + 2-Oxoglutarate <=> 2-Succinyl-5-enolpyruvyl-6-hydroxy-3-cyclohexene-1-carboxylate + CO2 (R08165, EC 2.2.1.9). Catalysed by 2-succinyl-5-enolpyruvyl-6-hydroxy-3-cyclohexene-1-carboxylate synthase: Btoyo_2098.
3) 2-Succinyl-5-enolpyruvyl-6-hydroxy-3-cyclohexene-1-carboxylate => (1R,6R)-6-Hydroxy-2-succinylcyclohexa-2,4-diene-1-carboxylate. 2-Succinyl-5-enolpyruvyl-6-hydroxy-3-cyclohexene-1-carboxylate <=> (1R,6R)-6-Hydroxy-2-succinylcyclohexa-2,4-diene-1-carboxylate + Pyruvate (R08166, EC 4.2.99.20). Catalysed by 2-succinyl-6-hydroxy-2,4-cyclohexadiene-1-carboxylate synthase: Btoyo_2097.
4) (1R,6R)-6-Hydroxy-2-succinylcyclohexa-2,4-diene-1-carboxylate => 2-Succinylbenzoate. 2-Succinylbenzoate + H2O <=> (1R,6R)-6-Hydroxy-2-succinylcyclohexa-2,4-diene-1-carboxylate (R04031, EC 4.2.1.113). Catalysed by o-succinylbenzoate synthase: Btoyo_2094.
5) 2-Succinylbenzoate => 2-Succinylbenzoyl-CoA. ATP + 2-Succinylbenzoate + CoA <=> AMP + Diphosphate + 2-Succinylbenzoyl-CoA (R04030, EC 6.2.1.26). Catalysed by o-succinylbenzoate---CoA ligase: Btoyo_2095.
6) 2-Succinylbenzoyl-CoA <=> 1,4-Dihydroxy-2-naphthoyl-CoA. 2-Succinylbenzoyl-CoA <=> 1,4-Dihydroxy-2-naphthoyl-CoA + H2O (R07263, EC 4.1.3.36). Catalysed by naphthoate synthase: Btoyo_2096.
7) 1,4-Dihydroxy-2-naphthoyl-CoA => 1,4-Dihydroxy-2-naphthoate. 1,4-Dihydroxy-2-naphthoyl-CoA + H2O <=> 1,4-Dihydroxy-2-naphthoate + CoA (R07262, EC 3.1.2.28). Catalysed by 1,4-dihydroxy-2-naphthoyl-CoA hydrolase: Btoyo_2161.
8) 1,4-Dihydroxy-2-naphthoate + all-trans-Polyprenyl diphosphate => Demethylmenaquinol. all-trans-Polyprenyl diphosphate + 1,4-Dihydroxy-2-naphthoate <=> Demethylmenaquinol + Diphosphate + CO2 (R10757, EC 2.5.1.74). Catalysed by 1,4-dihydroxy-2-naphthoate polyprenyltransferase: Btoyo_0421, Btoyo_2100.
9) Demethylmenaquinol => Menaquinol. Demethylmenaquinol + S-Adenosyl-L-methionine <=> Menaquinol + S-Adenosyl-L-homocysteine (R09736, EC 2.1.1.163). Catalysed by demethylmenaquinone methyltransferase / 2-methoxy-6-polyprenyl-1,4-benzoquinol methylase: Btoyo_4150.

Further reactions:
2-Methoxy-6-all-trans-polyprenyl-1,4-benzoquinol => 5-Methoxy-2-methyl-3-(all-trans-polyprenyl)benzene-1,4-diol. S-Adenosyl-L-methionine + 2-Methoxy-6-all-trans-polyprenyl-1,4-benzoquinol <=> S-Adenosyl-L-homocysteine + 5-Methoxy-2-methyl-3-(all-trans-polyprenyl)benzene-1,4-diol (R09737, EC 2.1.1.201). Catalysed by demethylmenaquinone methyltransferase / 2-methoxy-6-polyprenyl-1,4-benzoquinol methylase: Btoyo_4150.
Phylloquinone => Phylloquinol. Phylloquinone + NADH + H+ <=> Phylloquinol + NAD+ (R03816, EC 1.6.5.2). Catalysed by NAD(P)H dehydrogenase (quinone): NAD(P)H oxidoreductase YRKL (Btoyo_2199).
Menaquinone => Menaquinol. Menaquinone + H+ + NADH <=> Menaquinol + NAD+ (R02964, EC 1.6.5.2). Catalysed by NAD(P)H dehydrogenase (quinone): NAD(P)H oxidoreductase YRKL.
3-(4-Hydroxyphenyl)pyruvate => Homogentisate. 3-(4-Hydroxyphenyl)pyruvate + Oxygen <=> Homogentisate + CO2 (R02521, EC 1.13.11.27). Catalysed by 4-hydroxyphenylpyruvate dioxygenase: Btoyo_2926.
2-Polyprenyl-6-methoxy-1,4-benzoquinone + S-Adenosyl-L-methionine <=> 2-Polyprenyl-3-methyl-6-methoxy-1,4-benzoquinone + S-Adenosyl-L-homocysteine (R08774). Catalysed by demethylmenaquinone methyltransferase / 2-methoxy-6-polyprenyl-1,4-benzoquinol methylase: Btoyo_4150.

Compounds on the reference map, across all species:
L-Tyrosine; 4-Hydroxybenzoate; p-Coumaroyl-CoA; Chorismate; Geranyl diphosphate; Geranylgeranyl diphosphate; Ubiquinol; trans-Cinnamate; Homogentisate; 4-Coumarate; Menaquinone; Isochorismate; 3-(4-Hydroxyphenyl)pyruvate; Phylloquinone; alpha-Tocopherol; gamma-Tocopherol; 2-Succinylbenzoate; 4-Hydroxybenzoyl-CoA; 2-Succinylbenzoyl-CoA; Phylloquinol; 1,4-Dihydroxy-2-naphthoate; (R)-3-(4-Hydroxyphenyl)lactate; 4-(beta-D-Glucosyloxy)benzoate; all-trans-Nonaprenyl diphosphate; Phytyl diphosphate; 2-Polyprenylphenol; (1R,6R)-6-Hydroxy-2-succinylcyclohexa-2,4-diene-1-carboxylate; Menaquinol; all-trans-Polyprenyl diphosphate; 4-Hydroxy-3-polyprenylbenzoate; Vitamin K1 epoxide; Spirodilactone; Geranylhydroquinone; 2-Phytyl-1,4-naphthoquinone; delta-Tocopherol; beta-Tocopherol; alpha-Tocotrienol; beta-Tocotrienol; gamma-Tocotrienol; delta-Tocotrienol; 1,4-Dihydroxy-2-naphthoyl-CoA; 2-Methyl-6-phytylquinol; 2,3-Dimethyl-5-phytylquinol; 2-Succinyl-5-enolpyruvyl-6-hydroxy-3-cyclohexene-1-carboxylate; Plastoquinol-9; Futalosine; Dehypoxanthine futalosine; Cyclic dehypoxanthine futalosine; 1,4-Dihydroxy-6-naphthoate; Shikonin; 2-Polyprenyl-6-hydroxyphenol; 2-Polyprenyl-6-methoxyphenol; 3,4-Dihydroxy-5-polyprenylbenzoate; 3-Methoxy-4-hydroxy-5-polyprenylbenzoate; 2-Methyl-6-solanyl-1,4-benzoquinol; Geranyl-hydroxybenzoate; 3''-Hydroxy-geranylhydroquinone; Deoxyshikonin; Dihydroechinofuran; Dihydroshikonofuran; Demethylmenaquinol; 2-Methoxy-6-all-trans-polyprenyl-1,4-benzoquinol; 5-Methoxy-2-methyl-3-(all-trans-polyprenyl)benzene-1,4-diol; 2,3-Epoxymenaquinone; 6-Geranylgeranyl-2-methylbenzene-1,4-diol; 6-Geranylgeranyl-2,3-dimethylbenzene-1,4-diol; 3-[(1-Carboxyvinyl)oxy]benzoate; 6-Amino-6-deoxyfutalosine; Demethylphylloquinol; 3-Demethylubiquinol; 2-Carboxy-1,4-naphthoquinone

Modules complete in this genome:
Menaquinone biosynthesis, chorismate (+ polyprenyl-PP) => menaquinol (M00116)

Related pathways:
Oxidative phosphorylation; Phenylalanine, tyrosine and tryptophan biosynthesis; Terpenoid backbone biosynthesis
